7,8-dihydroneopterin triphosphate biosynthesis in Tindallia magadiensis

Class: Cofactor biosynthesis. Proteins placed by automatic annotation (unreviewed entries).

Sub-pathway: 7,8-dihydroneopterin triphosphate from GTP
Step 1 of 1: GTP cyclohydrolase I (EC 3.5.4.16). Genes: folE (SAMN05192551_10960, A0A1I3GIW7)
  GTP + H2O = 7,8-dihydroneopterin 3'-triphosphate + formate + H(+) [RHEA:17473]
